Glycerophospholipid metabolism in Antrihabitans stalactiti

Class: Membrane lipid metabolism. Proteins placed by automatic annotation (unreviewed entries).

Member: glycerol-3-phosphate dehydrogenase [NAD(P)(+)] (EC 1.1.1.94); glycerol-3-phosphate dehydrogenase (NAD(+)) (EC 1.1.1.8). Genes: gpsA (FGL95_04945, A0A848K9Q9)
  sn-glycerol 3-phosphate + NAD(+) = dihydroxyacetone phosphate + NADH + H(+) [RHEA:11092]
  sn-glycerol 3-phosphate + NADP(+) = dihydroxyacetone phosphate + NADPH + H(+) [RHEA:11096]
